N-acetylneuraminate metabolism in Oryzias javanicus

Class: Amino-sugar metabolism. Proteins placed by automatic annotation (unreviewed entries).

Member: N-acylneuraminate cytidylyltransferase (EC 2.7.7.43). Genes: OJAV_G00183720 (A0A3S2MJP9)
  an N-acylneuraminate + CTP = a CMP-N-acyl-beta-neuraminate + diphosphate [RHEA:11344]
Member: CMP-N-acetylneuraminate monooxygenase (EC 1.14.18.2). Genes: OJAV_G00039150 (A0A437DCF9)
  CMP-N-acetyl-beta-neuraminate + 2 Fe(II)-[cytochrome b5] + O2 + 2 H(+) = CMP-N-glycoloyl-beta-neuraminate + 2 Fe(III)-[cytochrome b5] + H2O [RHEA:16145]
